Organism: Candidatus Uabimicrobium amorphum. Proteins placed by automatic annotation (unreviewed entries).

Sub-pathway: pyridoxine 5'-phosphate from D-erythrose 4-phosphate
Step 3 of 5: phosphoserine transaminase (EC 2.6.1.52). Genes: serC (UABAM_01853, A0A5S9ILE8)
  4-(phosphooxy)-L-threonine + 2-oxoglutarate = (R)-3-hydroxy-2-oxo-4-phosphooxybutanoate + L-glutamate [RHEA:16573]
  O-phospho-L-serine + 2-oxoglutarate = 3-phosphooxypyruvate + L-glutamate [RHEA:14329]

Pathway: pyridoxine 5'-phosphate biosynthesis (cofactor biosynthesis) in Candidatus Uabimicrobium amorphum.
